Organism: Citrus clementina. PlantSEED functional roles with their genes and reactions; genes were assigned by protein similarity to curated Arabidopsis enzymes.

ATP-citrate (pro-S-)-lyase, subunit 1 (EC 2.3.3.8)
  genes: Ciclev10013702m, Ciclev10031633m
  ATP + CoA + Citrate <=> ADP + Phosphate + Acetyl-CoA + Oxaloacetate
ATP-citrate (pro-S-)-lyase, subunit 2 (EC 2.3.3.8)
  genes: Ciclev10004572m
  ATP + CoA + Citrate <=> ADP + Phosphate + Acetyl-CoA + Oxaloacetate
Dihydrolipoamide acetyltransferase component of pyruvate dehydrogenase complex (EC 2.3.1.12)
  genes: Ciclev10033754m, Ciclev10030940m, Ciclev10025308m, Ciclev10031397m, Ciclev10001084m
  NAD + CoA + Pyruvate <=> NADH + CO2 + Acetyl-CoA
Dihydrolipoamide dehydrogenase of pyruvate dehydrogenase complex (EC 1.8.1.4)
  genes: Ciclev10004547m
  NAD + CoA + Pyruvate <=> NADH + CO2 + Acetyl-CoA
Pyruvate dehydrogenase E1 component alpha subunit (EC 1.2.4.1)
  genes: Ciclev10031744m, Ciclev10020210m
  NAD + CoA + Pyruvate <=> NADH + CO2 + Acetyl-CoA
Pyruvate dehydrogenase E1 component beta subunit (EC 1.2.4.1)
  genes: Ciclev10031662m, Ciclev10015440m
  NAD + CoA + Pyruvate <=> NADH + CO2 + Acetyl-CoA
Acetyl-coenzyme A synthetase (EC 6.2.1.1)
  genes: Ciclev10014353m
  ATP + CoA + Acetate <=> PPi + AMP + Acetyl-CoA
L-lactate dehydrogenase (EC 1.1.1.27)
  genes: Ciclev10020910m
  NAD + L-Lactate <=> NADH + Pyruvate + H+
Pyruvate decarboxylase (EC 4.1.1.1)
  genes: Ciclev10011317m, Ciclev10014703m
  Pyruvate + H+ => CO2 + Acetaldehyde
Aldehyde dehydrogenase (EC 1.2.1.3)
  genes: Ciclev10019638m, Ciclev10031155m, Ciclev10025411m, Ciclev10025492m, Ciclev10000949m, Ciclev10000776m
  H2O + NAD + Acetaldehyde => NADH + Acetate + 2 H+
Alcohol dehydrogenase (EC 1.1.1.1)
  genes: Ciclev10020847m, Ciclev10001618m, Ciclev10025939m, Ciclev10026415m, Ciclev10025755m, Ciclev10025933m, Ciclev10028651m, Ciclev10026185m, Ciclev10001382m, Ciclev10001500m, Ciclev10020607m, Ciclev10001502m
  NAD + Ethanol <=> NADH + H+ + Acetaldehyde
Acetolactate synthase large subunit (EC 2.2.1.6)
  genes: Ciclev10007130m, Ciclev10030907m
  2 Pyruvate + H+ => CO2 + (S)-2-Acetolactate
  Pyruvate + H+ + 2-Oxobutyrate => CO2 + 2-Aceto-2-hydroxybutanoate
Acetolactate synthase small subunit (EC 2.2.1.6)
  genes: Ciclev10015044m, Ciclev10015040m
  2 Pyruvate + H+ => CO2 + (S)-2-Acetolactate
  Pyruvate + H+ + 2-Oxobutyrate => CO2 + 2-Aceto-2-hydroxybutanoate

PlantSEED subsystem: Acetyl-CoA biosynthesis.
Class: Central Carbon
MetaCyc pathways covered: acetyl-CoA biosynthesis III (from citrate); pyruvate fermentation to lactate; pyruvate fermentation to ethanol II